Tetrahydrofolate interconversion in Thermocrinis minervae

Class: One-carbon metabolism. Proteins placed by automatic annotation (unreviewed entries).

Member: glycine hydroxymethyltransferase (EC 2.1.2.1). Genes: glyA (SAMN05444391_0809, A0A1M6RY34)
  (6R)-5,10-methylene-5,6,7,8-tetrahydrofolate + glycine + H2O = (6S)-5,6,7,8-tetrahydrofolate + L-serine [RHEA:15481]
Member: methylenetetrahydrofolate reductase (NADH) (EC 1.5.1.54); methylenetetrahydrofolate reductase [NAD(P)H] (EC 1.5.1.20). Genes: SAMN05444391_0145 (A0A1M6QA42)
  (6S)-5-methyl-5,6,7,8-tetrahydrofolate + NAD(+) = (6R)-5,10-methylene-5,6,7,8-tetrahydrofolate + NADH + H(+) [RHEA:19821]
Member: methenyltetrahydrofolate cyclohydrolase (EC 3.5.4.9); methylenetetrahydrofolate dehydrogenase (NADP(+)) (EC 1.5.1.5). Genes: folD (SAMN05444391_1366, A0A1M6TA22)
  (6R)-5,10-methenyltetrahydrofolate + H2O = (6R)-10-formyltetrahydrofolate + H(+) [RHEA:23700]
  (6R)-5,10-methylene-5,6,7,8-tetrahydrofolate + NADP(+) = (6R)-5,10-methenyltetrahydrofolate + NADPH [RHEA:22812]
